MapMan bin: Multi-process regulation > Programmed Cell Death (PCD) system > vacuole-mediated cell death > cysteine protease (XCP)
Species: Miscanthus sinensis
Database: MapMan bin assignment (PLAZA 5.0)
Identifier: 27.2.4.4
Parent bin: Multi-process regulation > Programmed Cell Death (PCD) system > vacuole-mediated cell death

Genes assigned to this bin (3):
- Misin08G262000
- Misin16G010400
- MisinT464000
